Sulfur relay system - Gemella haemolysans
KEGG pathway gha04122
Organism: Gemella haemolysans (Prokaryotes > Bacteria > Bacilli > Gemella)
The steps and any description are KEGG's general ones. This genome's genes are matched to them by orthology.
Only part of this genome's gene assignments is listed here.
Class: Genetic Information Processing > Folding, sorting and degradation

Ubiquitin and ubiquitin-like proteins (Ubls) are signalling messengers that control many cellular functions, such as cell proliferation, apoptosis, and DNA repair. It is suggested that Ub-protein modification evolved from prokaryotic sulfurtransfer systems. Molybdenum cofactor (Moco) and thiamin are sulfur-containing cofactors whose biosynthesis includes a key sulfur transfer step that uses unique sulfur carrier proteins, MoaD and ThiS. Ubiquitin, MoaD, and ThiS are all structurally related proteins whose C-termini are activated through adenylation by homologous E1-like enzymes. s2T biosynthesis may share similar chemistry with Moco and thiamin synthesis. In Saccharomyces cerevisiae, Urm1 and Uba4 function as part of a ubl protein conjugation system, though they have sequence homology to bacterial sulfur-transfer enzymes and the ability to function in sulfur transfer.

Interactions and regulation (reference wiring, genes placed by orthology):
iscS_2/nifS activates cysA1.
iscS_2/nifS activates thiI.

Genes:
mnmA (NCTC10459_01108): tRNA-specific 2-thiouridylase mnmA [K00566; EC 2.8.1.13]
cysA1 (NCTC10459_00533): Putative thiosulfate sulfurtransferase [K01011; EC 2.8.1.1, 2.8.1.2]
thiI (NCTC10459_00819): Probable tRNA sulfurtransferase [K03151; EC 2.8.1.4]
iscS_2 (NCTC10459_00818): Cysteine desulfurase [K04487; EC 2.8.1.7]
nifS (NCTC10459_01109): Cysteine desulfurase [K04487; EC 2.8.1.7]
